# Solute transport > primary active transport > P-type ATPase superfamily > P4 family

Organism: Solanum tuberosum
Source: MapMan bin assignment (PLAZA 5.0)

Solute transport > primary active transport > P-type ATPase superfamily > P4 family > phospholipid flippase complex (13):
LOC102591136, LOC102593677, LOC102596534, PGSC0003DMG400020875, LOC102600478, LOC102592374, LOC102601398, LOC102582700, PGSC0003DMG400023414, LOC102589917, PGSC0003DMG400031222, LOC102598854, LOC102585699

Identifier: 24.1.2.4
Parent bin: Solute transport > primary active transport > P-type ATPase superfamily
Child terms with annotated genes: Solute transport > primary active transport > P-type ATPase superfamily > P4 family > phospholipid flippase complex (13)
